Macrococcoides caseolyticum 19Msa198

Carbohydrate-active enzymes of this genome, by CAZy family (locus or protein name [GenBank protein]).
Taxonomy ID: 69966
Lineage: cellular organisms; Bacteria; Bacillati; Bacillota; Bacilli; Caryophanales; Staphylococcaceae; Macrococcoides
Glycoside Hydrolases (GH) in 14 proteins; GlycosylTransferases (GT) in 23 proteins; Carbohydrate-Binding Modules (CBM) in 7 proteins

GH1
  KFV06_07765 (LacG) [UTH04129.1]
GH3
  KFV06_06835 (NagZ) (fragment) [UTH03962.1]
GH13
  KFV06_01795 [UTH04962.1]
  KFV06_10675 (TreC) [UTH04609.1]
  KFV06_00970 [UTH04806.1]
GH73
  KFV06_07740 [UTH04126.1]
  KFV06_03600 [UTH05287.1]
GHnc
  KFV06_03325 [UTH05236.1]
  KFV06_04415 [UTH05440.1]
  KFV06_00160 [UTH04663.1]
GT2
  KFV06_03655 [UTH05298.1]
  KFV06_03725 [UTH05312.1]
  KFV06_04640 [UTH05485.1]
  KFV06_03625 [UTH05292.1]
GT4
  KFV06_03795 [UTH05325.1]
  KFV06_03780 [UTH05322.1]
  KFV06_03680 [UTH05303.1]
  KFV06_03645 [UTH05296.1]
  KFV06_03715 [UTH05310.1]
  KFV06_03690 [UTH05305.1]
  KFV06_05835 (BshA) [UTH03777.1]
  KFV06_03765 [UTH05319.1]
GT5
  KFV06_04385 [UTH05435.1]
GT26
  KFV06_03615 [UTH05290.1]
GT28
  KFV06_03520 [UTH05272.1]
  KFV06_05635 [UTH03741.1]
GT35
  KFV06_04390 [UTH05436.1]
GT51
  KFV06_05795 [UTH03769.1]
  KFV06_08555 [UTH04239.1]
  KFV06_07435 [UTH04069.1]
GT119
  KFV06_09485 [UTH04409.1]
  KFV06_04080 [UTH05378.1]
GTnc
  KFV06_03760 (fragment) [UTH05318.1]
CBM48+GH13
  KFV06_04365 (PulA) [UTH05431.1]
  KFV06_04370 (GlgB) [UTH05432.1]
CBM50
  KFV06_05975 [UTH03805.1]
CBM50+CBM50
  KFV06_02830 [UTH05144.1]
CBM50+CBM50+CBM50
  KFV06_09905 [UTH04485.1]
CBM50+CBM50+GHnc
  KFV06_09580 [UTH04421.1]
  KFV06_09585 [UTH04422.1]